Pathway: Glutathione metabolism - Lactobacillus crispatus
KEGG pathway lcr00480
Organism: Lactobacillus crispatus (Prokaryotes > Bacteria > Bacilli > Lactobacillus)
Projected from a reference pathway through KEGG orthologs, so not all of it need apply to this organism.
Class: Metabolism > Metabolism of other amino acids

## Reactions
  Cys-Gly => Glycine + L-Cysteine. Cys-Gly + H2O <=> L-Cysteine + Glycine (R00899, EC 3.4.11.2). Catalysed by aminopeptidase N: pepN (LCRIS_01882).
  R-S-Cysteinylglycine => S-Substituted L-cysteine + Glycine. R-S-Cysteinylglycine + H2O <=> S-Substituted L-cysteine + Glycine (R04951, EC 3.4.11.2). Catalysed by aminopeptidase N: pepN.
  NADP+ => NADPH. 6-Phospho-D-gluconate + NADP+ <=> D-Ribulose 5-phosphate + CO2 + NADPH + H+ (R01528, EC 1.1.1.44). Catalysed by 6-phosphogluconate dehydrogenase: gnd (LCRIS_02017).
  NADP+ => NADPH. beta-D-Glucose 6-phosphate + NADP+ <=> D-Glucono-1,5-lactone 6-phosphate + NADPH + H+ (R02736, EC 1.1.1.363, 1.1.1.49). Catalysed by glucose-6-phosphate 1-dehydrogenase: zwf (LCRIS_00410).
  L-Ornithine => Putrescine. L-Ornithine <=> Putrescine + CO2 (R00670, EC 4.1.1.17). Catalysed by ornithine decarboxylase: speC (LCRIS_01073).
